One carbon pool by folate in unclassified Muribaculaceae (metagenomic species pangenome msp_1130)
Subsystem of Gut microbiome atlas model msp_1130, a genome-scale metabolic model of unclassified Muribaculaceae (metagenomic species pangenome msp_1130). It holds 13 reactions.
The model file names no subsystems; reactions are grouped by the subsystem or pathway that their identifiers have in BiGG, VMH, KEGG or MetaCyc, so a group may be only a fragment of its pathway.

- NADH + H+ + Dihydrofolate => NAD + Tetrahydrofolate in the cytosol. 5,6,7,8-Tetrahydrofolate:NAD+ oxidoreductase (EC 1.5.1.3), no gene assigned.
- 2 NADP + Tetrahydrofolate => 2 NADPH + 2 H+ + Folate in the cytosol. dihydrofolate reductase (EC 1.5.1.3), no gene assigned.
- 2 NAD + Tetrahydrofolate <=> 2 NADH + 2 H+ + Folate in the cytosol. 5,6,7,8-Tetrahydrofolate:NAD+ oxidoreductase (EC 1.5.1.3), no gene assigned.
- NADPH + H+ + Dihydrofolate => NADP + Tetrahydrofolate in the cytosol. 5,6,7,8-Tetrahydrofolate:NADP+ oxidoreductase (EC 1.5.1.3), no gene assigned.
- NADP + 5-10-Methylenetetrahydrofolate <=> NADPH + 5-10-Methenyltetrahydrofolate in the cytosol. 5,10-methylenetetrahydrofolate:NADP+ oxidoreductase (EC 1.5.1.5), no gene assigned.
- H2O + 5-10-Methenyltetrahydrofolate <=> H+ + 10-Formyltetrahydrofolate in the cytosol. 5,10-Methenyltetrahydrofolate 5-hydrolase(decyclizing) (EC 3.5.4.9, 6.3.4.3), no gene assigned.
- 10-Formyltetrahydrofolate + L-Methionyl-tRNA => H+ + Tetrahydrofolate + N-Formylmethionyl-tRNA in the cytosol. 10-Formyltetrahydrofolate:L-methionyl-tRNA N-formyltransferase (EC 2.1.2.9), no gene assigned.
- H2O + 5-10-Methenyltetrahydrofolate + GAR => 2 H+ + Tetrahydrofolate + N-Formyl-GAR in the cytosol. rxn03005 (EC 2.1.2.2), no gene assigned.
- NADPH + H+ + 5-10-Methylenetetrahydrofolate => NADP + 5-Methyltetrahydrofolate in the cytosol. 5-methyltetrahydrofolate:NADP+ oxidoreductase (EC 1.5.1.20, 1.7.99.5), no gene assigned.
- NAD + Dihydrofolate => NADH + H+ + Folate in the cytosol. Dihydrofolate:NAD+ oxidoreductase (EC 1.5.1.3), no gene assigned.
- NADP + Dihydrofolate => NADPH + H+ + Folate in the cytosol. Dihydrofolate:NADP+ oxidoreductase (EC 1.5.1.3), no gene assigned.
- ATP + 5-Formyltetrahydrofolate => ADP + Phosphate + 5-10-Methenyltetrahydrofolate in the cytosol. 5-Formyltetrahydrofolate cyclo-ligase (ADP-forming) (EC 6.3.3.2), no gene assigned.
- NADH + H+ + 5-10-Methylenetetrahydrofolate => NAD + 5-Methyltetrahydrofolate in the cytosol. 5-methyltetrahydrofolate:NAD+ oxidoreductase (EC 1.5.1.20), no gene assigned.